UDP-N-acetyl-alpha-D-glucosamine biosynthesis in Virgibacillus chiguensis

Class: Nucleotide-sugar biosynthesis. Proteins placed by automatic annotation (unreviewed entries).

Sub-pathway: UDP-N-acetyl-alpha-D-glucosamine from N-acetyl-alpha-D-glucosamine 1-phosphate
Step 1 of 1: UDP-N-acetylglucosamine diphosphorylase (EC 2.7.7.23); glucosamine-1-phosphate N-acetyltransferase (EC 2.3.1.157). Genes: glmU (SAMN05421807_11531, A0A1M5W7K9)
  N-acetyl-alpha-D-glucosamine 1-phosphate + UTP + H(+) = UDP-N-acetyl-alpha-D-glucosamine + diphosphate [RHEA:13509]
  alpha-D-glucosamine 1-phosphate + acetyl-CoA = N-acetyl-alpha-D-glucosamine 1-phosphate + CoA + H(+) [RHEA:13725]
